A KEGG organism pathway
Organism: Methyloversatilis sp. RAC08 (Prokaryotes > Bacteria > Betaproteobacteria > Methyloversatilis)
Projected from a reference pathway through KEGG orthologs, so not all of it need apply to this organism.

Reactions:
* UDP-glucose <=> UDP-glucuronate. UDP-glucose + H2O + 2 NAD+ <=> UDP-glucuronate + 2 NADH + 2 H+ (R00286, EC 1.1.1.22). Catalysed by UDPglucose 6-dehydrogenase: BSY238_213.
* D-Glucose 1-phosphate => UDP-glucose. UTP + D-Glucose 1-phosphate <=> Diphosphate + UDP-glucose (R00289, EC 2.7.7.9). Catalysed by UTP--glucose-1-phosphate uridylyltransferase: galU (BSY238_190).
* D-Ribulose 5-phosphate <=> D-Xylulose 5-phosphate (R01529, EC 5.1.3.1). Catalysed by ribulose-phosphate 3-epimerase: rpe (BSY238_2665).
* D-Ribulose 1-phosphate <=> Glycerone phosphate + Glycolaldehyde (R12696, EC 4.1.2.17). Catalysed by L-fuculose-phosphate aldolase: BSY238_3471.

Name of this pathway: Pentose and glucuronate interconversions - Methyloversatilis sp. RAC08
KEGG pathway metr00040
Class: Metabolism > Carbohydrate metabolism
